Organism: Capsicum annuum
Source: MapMan bin assignment (PLAZA 5.0)

Genes assigned to this bin (3):
- CAN.G388.2
- CAN.G1645.12
- CAN.G8.14

MapMan bin: Vesicle trafficking > post-Golgi trafficking > coat protein recruiting > ARF-GTPase guanyl-nucleotide exchange > ARF-GEF factor (BIG)
Identifier: 22.3.2.2.2
Parent bin: Vesicle trafficking > post-Golgi trafficking > coat protein recruiting > ARF-GTPase guanyl-nucleotide exchange
